Pathway: Peroxisome - Enterococcus innesii
KEGG pathway eie04146
Organism: Enterococcus innesii (Prokaryotes > Bacteria > Bacilli > Enterococcus)
The steps and any description are KEGG's general ones. This genome's genes are matched to them by orthology.
Class: Cellular Processes > Transport and catabolism

## Genes
- mvk (ENLAB_12400): mevalonate kinase [K00869; EC 2.7.1.36]
- icd (ENLAB_21580): isocitrate dehydrogenase [K00031; EC 1.1.1.42]
- sodA (ENLAB_29120): superoxide dismutase [K04564; EC 1.15.1.1]
